Peptidoglycan biosynthesis in Bacteroides faecalis

Class: Cell wall biogenesis. Proteins placed by automatic annotation (unreviewed entries).

Member: D-alanine--D-alanine ligase (EC 6.3.2.4). Genes: ddl (KGMB02408_23830, A0A401LV88)
  2 D-alanine + ATP = D-alanyl-D-alanine + ADP + phosphate + H(+) [RHEA:11224]
Member: UDP-N-acetylmuramate dehydrogenase (EC 1.3.1.98). Genes: murB (KGMB02408_31550, A0A401LXF5)
  UDP-N-acetyl-alpha-D-muramate + NADP(+) = UDP-N-acetyl-3-O-(1-carboxyvinyl)-alpha-D-glucosamine + NADPH + H(+) [RHEA:12248]
Member: glutamate racemase (EC 5.1.1.3). Genes: murI (KGMB02408_23710, A0A401LV84)
  L-glutamate = D-glutamate [RHEA:12813]
Member: UDP-N-acetylmuramoyl-L-alanine--D-glutamate ligase (EC 6.3.2.9). Genes: murD (KGMB02408_00030, A0A401LNE9)
  UDP-N-acetyl-alpha-D-muramoyl-L-alanine + D-glutamate + ATP = UDP-N-acetyl-alpha-D-muramoyl-L-alanyl-D-glutamate + ADP + phosphate + H(+) [RHEA:16429]
Member: UDP-N-acetylglucosamine 1-carboxyvinyltransferase (EC 2.5.1.7). Genes: murA (KGMB02408_09870, A0A401LR47)
  phosphoenolpyruvate + UDP-N-acetyl-alpha-D-glucosamine = UDP-N-acetyl-3-O-(1-carboxyvinyl)-alpha-D-glucosamine + phosphate [RHEA:18681]
Member: UDP-N-acetylmuramate--L-alanine ligase (EC 6.3.2.8). Genes: KGMB02408_00060 (A0A401LNN4)
  UDP-N-acetyl-alpha-D-muramate + L-alanine + ATP = UDP-N-acetyl-alpha-D-muramoyl-L-alanine + ADP + phosphate + H(+) [RHEA:23372]
Member: UDP-N-acetylmuramoyl-L-alanyl-D-glutamate--2,6-diaminopimelate ligase (EC 6.3.2.13). Genes: murE (KGMB02408_00010, A0A401LNE8)
  UDP-N-acetyl-alpha-D-muramoyl-L-alanyl-D-glutamate + meso-2,6-diaminopimelate + ATP = UDP-N-acetyl-alpha-D-muramoyl-L-alanyl-gamma-D-glutamyl-meso-2,6-diaminopimelate + ADP + phosphate + H(+) [RHEA:23676]
Member: peptidoglycan glycosyltransferase (EC 2.4.99.28). Genes: mtgA (KGMB02408_14410, A0A401LSG8)
  [GlcNAc-(1->4)-Mur2Ac(oyl-L-Ala-gamma-D-Glu-L-Lys-D-Ala-D-Ala)](n)-di-trans,octa-cis-undecaprenyl diphosphate + beta-D-GlcNAc-(1->4)-Mur2Ac(oyl-L-Ala-gamma-D-Glu-L-Lys-D-Ala-D-Ala)-di-trans,octa-cis-undecaprenyl diphosphate = [GlcNAc-(1->4)-Mur2Ac(oyl-L-Ala-gamma-D-Glu-L-Lys-D-Ala-D-Ala)](n+1)-di-trans,octa-cis-undecaprenyl diphosphate + di-trans,octa-cis-undecaprenyl diphosphate + H(+) [RHEA:23708]
Member: UDP-N-acetylmuramoyl-tripeptide--D-alanyl-D-alanine ligase (EC 6.3.2.10). Genes: murF (KGMB02408_24460, A0A401LVF9)
  D-alanyl-D-alanine + UDP-N-acetyl-alpha-D-muramoyl-L-alanyl-gamma-D-glutamyl-meso-2,6-diaminopimelate + ATP = UDP-N-acetyl-alpha-D-muramoyl-L-alanyl-gamma-D-glutamyl-meso-2,6-diaminopimeloyl-D-alanyl-D-alanine + ADP + phosphate + H(+) [RHEA:28374]
Member: phospho-N-acetylmuramoyl-pentapeptide-transferase (EC 2.7.8.13). Genes: mraY (KGMB02408_00020, A0A401LNM0)
  UDP-N-acetyl-alpha-D-muramoyl-L-alanyl-gamma-D-glutamyl-meso-2,6-diaminopimeloyl-D-alanyl-D-alanine + di-trans,octa-cis-undecaprenyl phosphate = di-trans,octa-cis-undecaprenyl diphospho-N-acetyl-alpha-D-muramoyl-L-alanyl-D-glutamyl-meso-2,6-diaminopimeloyl-D-alanyl-D-alanine + UMP [RHEA:28386]
Member: undecaprenyldiphospho-muramoylpentapeptide beta-N-acetylglucosaminyltransferase (EC 2.4.1.227). Genes: murG (KGMB02408_00050, A0A401LNB5)
  di-trans,octa-cis-undecaprenyl diphospho-N-acetyl-alpha-D-muramoyl-L-alanyl-D-glutamyl-meso-2,6-diaminopimeloyl-D-alanyl-D-alanine + UDP-N-acetyl-alpha-D-glucosamine = di-trans,octa-cis-undecaprenyl diphospho-[N-acetyl-alpha-D-glucosaminyl-(1->4)]-N-acetyl-alpha-D-muramoyl-L-alanyl-D-glutamyl-meso-2,6-diaminopimeloyl-D-alanyl-D-alanine + UDP + H(+) [RHEA:31227]
Other members. Genes: KGMB02408_39090 (A0A401LZW0)
